MapMan bin: External stimuli response > pathogen > effector-triggered immunity (ETI) network
Species: Physcomitrium patens
Database: MapMan bin assignment (PLAZA 5.0)
Identifier: 26.9.2
Parent bin: External stimuli response > pathogen
Child terms with annotated genes: External stimuli response > pathogen > effector-triggered immunity (ETI) network > RIN4-RPM1 immune signalling (3); External stimuli response > pathogen > effector-triggered immunity (ETI) network > co-regulatory protein (RAR1) (1); External stimuli response > pathogen > effector-triggered immunity (ETI) network > immunity suppressor protein (SOBER/TIPSY) (1)

External stimuli response > pathogen > effector-triggered immunity (ETI) network > RIN4-RPM1 immune signalling (3):
- LOC112278267 (ABC transporter F family member 4)
- LOC112285452 (RPM1-interacting protein 4)
- LOC112286887 (ABC transporter F family member 4)

External stimuli response > pathogen > effector-triggered immunity (ETI) network > co-regulatory protein (RAR1) (1):
LOC112291552

External stimuli response > pathogen > effector-triggered immunity (ETI) network > immunity suppressor protein (SOBER/TIPSY) (1):
LOC112292066
